Pyrimidine synthesis in Jonquetella anthropi DSM 22815
Subsystem of AGORA2 Jonquetella anthropi DSM 22815, a genome-scale metabolic model of Jonquetella anthropi DSM 22815, version 2.01. It holds 11 reactions and 12 genes.
Reactions are grouped by the subsystem they have in other AGORA2 strains.

1. aspartate carbamoyltransferase, EC 2.1.3.2
   L-aspartate + Carbamoyl phosphate -> N-Carbamoyl-L-aspartate + H+ + phosphate  (cytoplasm)
   Genes: JONANDRAFT_RS04700 or JONANDRAFT_RS05755
   Rhea 20016; KEGG R01397; MetaNetX MNXR96080

2. Dihydroorotase, EC 3.5.2.3
   (S)-dihydroorotate + H2O <-> N-Carbamoyl-L-aspartate + H+  (cytoplasm)
   Genes: JONANDRAFT_RS02260
   Rhea 24299; KEGG R01993; MetaNetX MNXR97428

3. dihydoorotic acid dehydrogenase (quinone8), EC 1.3.5.2
   (S)-dihydroorotate + Ubiquinone-8 -> Orotate + Ubiquinol-8  (cytoplasm)
   Genes: JONANDRAFT_RS02270 and JONANDRAFT_RS02275
   MetaNetX MNXR68704

4. Orotidine-5-phosphate pyrophosphate phosphoribosyltransferase, EC 2.4.2.10
   Orotate + 5-Phospho-alpha-D-ribose 1-diphosphate -> Orotidine 5-phosphate + Diphosphate  (cytoplasm)
   Genes: JONANDRAFT_RS02285
   MetaNetX MNXR69599

5. Orotidine-5-Phosphate Decarboxylase, EC 4.1.1.23
   H+ + Orotidine 5-phosphate -> CO2 + UMP  (cytoplasm)
   Genes: JONANDRAFT_RS02280
   Rhea 11599; KEGG R00965; MetaNetX MNXR102190

6. dihydroorotic acid (menaquinone-8), EC 1.3.5.2
   (S)-dihydroorotate + Menaquinone 8 -> Menaquinol 8 + Orotate  (cytoplasm)
   Genes: JONANDRAFT_RS02275 and JONANDRAFT_RS02270
   MetaNetX MNXR26702

7. thymidine kinase GTPThymidine, EC 2.7.1.21
   GTP + Thymidine -> dTMP + GDP + H+  (cytoplasm)

8. Uridine Kinase (ATP:Uridine), EC 2.7.1.213, 2.7.1.48
   ATP + Uridine -> ADP + H+ + UMP  (cytoplasm)
   Genes: JONANDRAFT_RS02775
   KEGG R00964; MetaNetX MNXR105162

9. uridine kinase (GTP:Uridine), EC 2.7.1.48
   GTP + Uridine -> GDP + H+ + UMP  (cytoplasm)
   Genes: JONANDRAFT_RS02775
   KEGG R00968; MetaNetX MNXR105163

10. uridine kinase (ITP:Uridine), EC 2.7.1.48
   ITP(3-) + Uridine -> H+ + IDP(3-) + UMP  (cytoplasm)
   Genes: JONANDRAFT_RS02775
   KEGG R00970; MetaNetX MNXR105164

11. yUMP synthetase, EC 4.2.1.70
   alpha-D-Ribose 5-phosphate + uracil <-> H2O + Pseudouridine 5-phosphate  (cytoplasm)
   Genes: (JONANDRAFT_RS02705 and JONANDRAFT_RS05265) or unknown genes and JONANDRAFT_RS07340 and unknown gene and JONANDRAFT_RS03305)
   MetaNetX MNXR70083

Genes: JONANDRAFT_RS04700, JONANDRAFT_RS05755, JONANDRAFT_RS02270, JONANDRAFT_RS02275, JONANDRAFT_RS02260, JONANDRAFT_RS02280, JONANDRAFT_RS02285, JONANDRAFT_RS02775, JONANDRAFT_RS02705, JONANDRAFT_RS05265, JONANDRAFT_RS07340, JONANDRAFT_RS03305